Predicted complex CLPP-PPA2
Organism: Homo sapiens
Complex Portal accession: CPX-16976

Components:
- CLPP (ATP-dependent Clp protease proteolytic subunit, mitochondrial, UniProt Q16740)
- PPA2 (Inorganic pyrophosphatase 2, mitochondrial, UniProt Q9H2U2)

hu.MAP: huMAP3_09624.1
Evidence: machine learning method evidence used in automatic assertion (ECO:0008004)